Multi-process regulation > calcium-dependent signalling > calcium sensor and kinase (CPK)
Cenchrus purpureus, MapMan bin assignment (PLAZA 5.0)

Identifier: 27.7.4
Parent bin: Multi-process regulation > calcium-dependent signalling

Genes assigned to this bin (55):
GWHGAORA003272 GWHGAORA003392 GWHGAORA004030 GWHGAORA005114 GWHGAORA005324 GWHGAORA005577 GWHGAORA006951 GWHGAORA008925 GWHGAORA010139 GWHGAORA010675 GWHGAORA010894 GWHGAORA011002 GWHGAORA012187 GWHGAORA013658 GWHGAORA013661 GWHGAORA015146 GWHGAORA019205 GWHGAORA019233 GWHGAORA019941 GWHGAORA019945 GWHGAORA020176 GWHGAORA021848 GWHGAORA024847 GWHGAORA026079 GWHGAORA028187
GWHGAORA031229 GWHGAORA032385 GWHGAORA037159 GWHGAORA038221 GWHGAORA038230 GWHGAORA038350 GWHGAORA038994 GWHGAORA039947 GWHGAORA040068 GWHGAORA040511 GWHGAORA042753 GWHGAORA042998 GWHGAORA043990 GWHGAORA045206 GWHGAORA045347 GWHGAORA046743 GWHGAORA047360 GWHGAORA048238 GWHGAORA048945 GWHGAORA050449 GWHGAORA050658 GWHGAORA050661 GWHGAORA051392 GWHGAORA052980 GWHGAORA054263
GWHGAORA058985 GWHGAORA060271 GWHGAORA061315 GWHGAORA062632 GWHGAORA065398
